L-methionine biosynthesis via salvage pathway in Methylophilus medardicus

Class: Amino-acid biosynthesis. Proteins placed by automatic annotation (unreviewed entries).

Sub-pathway: L-methionine from S-methyl-5-thio-alpha-D-ribose 1-phosphate
Step 1 of 6: S-methyl-5-thioribose-1-phosphate isomerase (EC 5.3.1.23). Genes: mtnA (FIU01_08870, A0A5B8CTL9)
  5-(methylsulfanyl)-alpha-D-ribose 1-phosphate = 5-(methylsulfanyl)-D-ribulose 1-phosphate [RHEA:19989]
  5-deoxy-alpha-D-ribose 1-phosphate = 5-deoxy-D-ribulose 1-phosphate [RHEA:61296]
